Fatty Acid Degradation in Erythrobacter gangjinensis CGMCC1 15024
Subsystem of EMBL GEMs Erythrobacter gangjinensis CGMCC1 15024, a genome-scale metabolic model of Erythrobacter gangjinensis CGMCC1 15024. It holds 3 reactions and 5 genes.
The model file names no subsystems; reactions are grouped by the subsystem or pathway that their identifiers have in BiGG, VMH, KEGG or MetaCyc, so a group may be only a fragment of its pathway.

1. Acyl-CoA dehydrogenase (butanoyl-CoA), EC 1.3.99.2
   Crotonoyl-CoA + H+ + NADH => Butanoyl-CoA + NAD+  (cytosol)
   Genes: WP_047007238.1 or WP_047007380.1

2. Acyl-CoA dehydrogenase (hexanoyl-CoA), EC 1.3.1.44
   H+ + Trans-Hex-2-enoyl-CoA + NADH => Hexanoyl-CoA (n-C6:0CoA) + NAD+  (cytosol)
   Genes: WP_047007238.1 or WP_047007380.1

3. Fatty acid  CoA ligase  tetradecanoate
   ATP + CoA + Tetradecanoate (n-C14:0) => AMP + Diphosphate + Tetradecanoyl-CoA (n-C14:0CoA)  (cytosol)
   Genes: WP_047006433.1 or WP_047007156.1 or WP_047007498.1